Organism: Coleofasciculus chthonoplastes PCC 7420. Proteins placed by automatic annotation (unreviewed entries).

Sub-pathway: (S)-dihydroorotate from bicarbonate
Step 1 of 3: carbamoyl-phosphate synthase (glutamine-hydrolyzing) (EC 6.3.5.5); glutaminase (EC 3.5.1.2). Genes: carA (MC7420_3903, B4VUK8)
  hydrogencarbonate + L-glutamine + 2 ATP + H2O = carbamoyl phosphate + L-glutamate + 2 ADP + phosphate + 2 H(+) [RHEA:18633]
  L-glutamine + H2O = L-glutamate + NH4(+) [RHEA:15889]
Step 1 of 3: carbamoyl-phosphate synthase (glutamine-hydrolyzing) (EC 6.3.5.5); carbamoyl-phosphate synthase (ammonia) (EC 6.3.4.16). Genes: carB (MC7420_7606, B4W146)
  hydrogencarbonate + L-glutamine + 2 ATP + H2O = carbamoyl phosphate + L-glutamate + 2 ADP + phosphate + 2 H(+) [RHEA:18633]
  hydrogencarbonate + NH4(+) + 2 ATP = carbamoyl phosphate + 2 ADP + phosphate + 2 H(+) [RHEA:18029]
Step 2 of 3: aspartate carbamoyltransferase (EC 2.1.3.2). Genes: pyrB (MC7420_7950, B4VIF9)
  carbamoyl phosphate + L-aspartate = N-carbamoyl-L-aspartate + phosphate + H(+) [RHEA:20013]

Sub-pathway: orotate from (S)-dihydroorotate (quinone route)
Step 1 of 1: dihydroorotate dehydrogenase (quinone) (EC 1.3.5.2). Genes: pyrD (MC7420_1224, B4VXQ4)
  (S)-dihydroorotate + a quinone = orotate + a quinol [RHEA:30187]

Sub-pathway: UMP from orotate
Step 1 of 2: orotate phosphoribosyltransferase (EC 2.4.2.10). Genes: pyrE (MC7420_209, B4VLN9)
  orotidine 5'-phosphate + diphosphate = orotate + 5-phospho-alpha-D-ribose 1-diphosphate [RHEA:10380]
Step 2 of 2: orotidine-5'-phosphate decarboxylase (EC 4.1.1.23). Genes: pyrF (MC7420_6696, B4VWK0)
  orotidine 5'-phosphate + H(+) = UMP + CO2 [RHEA:11596]
Step 2 of 2: orotidine-5'-phosphate decarboxylase (EC 4.1.1.23); orotate phosphoribosyltransferase (EC 2.4.2.10). Genes: pyrE (MC7420_3600, B4W043)
  orotidine 5'-phosphate + H(+) = UMP + CO2 [RHEA:11596]
  orotidine 5'-phosphate + diphosphate = orotate + 5-phospho-alpha-D-ribose 1-diphosphate [RHEA:10380]

Not placed at a step:
Other members. Genes: MC7420_6517 (B4VQV1)

Pathway: UMP biosynthesis via de novo pathway (pyrimidine metabolism) in Coleofasciculus chthonoplastes PCC 7420.
